Inositol phosphate metabolism - Erysipelothrix rhusiopathiae Fujisawa
KEGG pathway erh00562
Organism: Erysipelothrix rhusiopathiae Fujisawa (Prokaryotes > Bacteria > other Bacillota > Erysipelothrix)
Genes are placed on KEGG's reference pathway by orthology. The organism may not use every step.
Class: Metabolism > Carbohydrate metabolism

[Reactions]
1D-myo-Inositol 3-phosphate => myo-Inositol. 1D-myo-Inositol 3-phosphate + H2O <=> myo-Inositol + Orthophosphate (R01187, EC 3.1.3.25). Catalysed by myo-inositol-1(or 4)-monophosphatase: suhB.1 (ERH_0146), suhB.2 (ERH_0147).
Inositol 1-phosphate => myo-Inositol. Inositol 1-phosphate + H2O <=> myo-Inositol + Orthophosphate (R01185, EC 3.1.3.25). Catalysed by myo-inositol-1(or 4)-monophosphatase: suhB.1, suhB.2.
Glycerone phosphate => D-Glyceraldehyde 3-phosphate. D-Glyceraldehyde 3-phosphate <=> Glycerone phosphate (R01015, EC 5.3.1.1). Catalysed by triosephosphate isomerase (TIM): tpiA (ERH_1335).
myo-Inositol 4-phosphate => myo-Inositol. myo-Inositol 4-phosphate + H2O <=> myo-Inositol + Orthophosphate (R01186, EC 3.1.3.25). Catalysed by myo-inositol-1(or 4)-monophosphatase: suhB.1, suhB.2.
scyllo-Inositol <=> 2,4,6/3,5-Pentahydroxycyclohexanone. scyllo-Inositol + NADP+ <=> 2,4,6/3,5-Pentahydroxycyclohexanone + NADPH + H+ (R09954, EC 1.1.1.-). Catalysed by scyllo-inositol 2-dehydrogenase (NADP+): ERH_1680.
